Srek1ip1-ps1
Organism: Rattus norvegicus (translated from human by orthology)
Evidence: text mining, prediction, high-throughput screens or automatic expansion of pathway diagrams; not curated as such by hand
Identifier: A0A8I6AEB3

Text-mined or predicted regulation:
Transcription factors without a cited paper, each regulates transcription of Srek1ip1-ps1: E2f4, Ets1 [PAZAR, DoRothEA confidence D]; Maff [ENCODE-proximal]